Organism: Dysgonomonas HDW5A, genome GCF_011299555.1 (Bacteroidota); 2 of 6 orthologous groups of one pathway present.

- PpsA, Phosphoenolpyruvate synthase/pyruvate phosphate dikinase (COG0574; EC 2.7.9.1;EC 2.7.9.2): G7050_RS03360 (WP_166111203.1, 984 aa)
  pyruvate + phosphate + ATP = phosphoenolpyruvate + AMP + diphosphate + H(+); pyruvate + ATP + H2O = phosphoenolpyruvate + AMP + phosphate + 2 H(+)
- Fbp, Fructose-1,6-bisphosphatase (COG0158; EC 3.1.3.11): G7050_RS15265 (WP_166116986.1, 340 aa)
  beta-D-fructose 1,6-bisphosphate + H2O = beta-D-fructose 6-phosphate + phosphate
Not found in this genome: PckA (COG1866), PckG (COG1274), FbpC (COG3855), SuhB (COG0483)

Pathway or system: Gluconeogenesis.
